# Propanoate metabolism - Enterobacter mori
KEGG pathway emor00640
Organism: Enterobacter mori (Prokaryotes > Bacteria > Enterobacteria > Enterobacter)
The steps and any description are KEGG's general ones. This genome's genes are matched to them by orthology.
Class: Metabolism > Carbohydrate metabolism

[Reactions]
  Propenoyl-CoA <=> 3-Hydroxypropionyl-CoA. 3-Hydroxypropionyl-CoA <=> Propenoyl-CoA + H2O (R03045, EC 4.2.1.17). Catalysed by enoyl-CoA hydratase: L6Y89_10130; 3-hydroxyacyl-CoA dehydrogenase / enoyl-CoA hydratase / 3-hydroxybutyryl-CoA epimerase: fadJ (L6Y89_15425); 3-hydroxyacyl-CoA dehydrogenase / enoyl-CoA hydratase / 3-hydroxybutyryl-CoA epimerase / enoyl-CoA isomerase: fadB (L6Y89_21270).
  3-Oxopropanoate => Acetyl-CoA. 3-Oxopropanoate + CoA + NAD+ <=> Acetyl-CoA + CO2 + NADH + H+ (R00705, EC 1.2.1.18, 1.2.1.27). Catalysed by malonate-semialdehyde dehydrogenase (acetylating) / methylmalonate-semialdehyde dehydrogenase: L6Y89_15950.
  3-Oxopropanoate => Acetyl-CoA. 3-Oxopropanoate + CoA + NADP+ <=> Acetyl-CoA + CO2 + NADPH + H+ (R00706, EC 1.2.1.18). Catalysed by malonate-semialdehyde dehydrogenase (acetylating) / methylmalonate-semialdehyde dehydrogenase: L6Y89_15950.
  (Z)-But-2-ene-1,2,3-tricarboxylate <=> (2S,3R)-3-Hydroxybutane-1,2,3-tricarboxylate. (2S,3R)-3-Hydroxybutane-1,2,3-tricarboxylate <=> (Z)-But-2-ene-1,2,3-tricarboxylate + H2O (R04425, EC 4.2.1.99). Catalysed by aconitate hydratase 2 / 2-methylisocitrate dehydratase: acnB (L6Y89_03650); aconitate hydratase A / 2-methylisocitrate dehydratase: acnA (L6Y89_11925).
  (2S,3R)-3-Hydroxybutane-1,2,3-tricarboxylate <=> Succinate. (2S,3R)-3-Hydroxybutane-1,2,3-tricarboxylate <=> Pyruvate + Succinate (R00409, EC 4.1.3.30). Catalysed by isocitrate/methylisocitrate lyase: aceA (L6Y89_01210).
  Propanoyl-CoA <=> Propionyladenylate. Propionyladenylate + CoA <=> AMP + Propanoyl-CoA (R00926, EC 6.2.1.1). Catalysed by acetyl-CoA synthetase: acs (L6Y89_01490).
  Propionyladenylate <=> Propanoate. ATP + Propanoate <=> Diphosphate + Propionyladenylate (R01354, EC 6.2.1.1). Catalysed by acetyl-CoA synthetase: acs.
  Propanoyl phosphate <=> Propanoyl-CoA. Propanoyl-CoA + Orthophosphate <=> Propanoyl phosphate + CoA (R00921, EC 2.3.1.8). Catalysed by phosphate acetyltransferase: pta (L6Y89_15220).
  2-Oxobutanoate <=> Propanoyl-CoA. 2-Oxobutanoate + CoA <=> Propanoyl-CoA + Formate (R06987, EC 2.3.1.54). Catalysed by formate C-acetyltransferase: pflB (L6Y89_07310), pflB (L6Y89_19240).
  Enzyme N6-(dihydrolipoyl)lysine => Enzyme N6-(lipoyl)lysine. Enzyme N6-(dihydrolipoyl)lysine + NAD+ <=> Enzyme N6-(lipoyl)lysine + NADH + H+ (R07618, EC 1.8.1.4). Catalysed by dihydrolipoyl dehydrogenase: lpdA (L6Y89_03630).
  Propanoate <=> Propanoyl phosphate. ATP + Propanoate <=> ADP + Propanoyl phosphate (R01353, EC 2.7.2.1, 2.7.2.15). Catalysed by acetate kinase: ackA (L6Y89_15215); propionate kinase: tdcD (L6Y89_19245).
  beta-Alanine <=> 3-Oxopropanoate. beta-Alanine + 2-Oxoglutarate <=> 3-Oxopropanoate + L-Glutamate (R00908, EC 2.6.1.19). Catalysed by 4-aminobutyrate aminotransferase: L6Y89_20790.
  Acetyl-CoA => Malonyl-CoA. ATP + Acetyl-CoA + HCO3- <=> ADP + Orthophosphate + Malonyl-CoA (R00742, EC 6.4.1.2). Catalysed by acetyl-CoA carboxylase, biotin carboxylase subunit: accC (L6Y89_19920); acetyl-CoA carboxylase carboxyl transferase subunit alpha: accA (L6Y89_03935); acetyl-CoA carboxylase carboxyl transferase subunit beta: accD (L6Y89_15340); acetyl-CoA carboxylase biotin carboxyl carrier protein: accB (L6Y89_19915).
  (S)-Methylmalonate semialdehyde => Propanoyl-CoA. (S)-Methylmalonate semialdehyde + CoA + NAD+ <=> Propanoyl-CoA + CO2 + NADH + H+ (R00935, EC 1.2.1.27). Catalysed by malonate-semialdehyde dehydrogenase (acetylating) / methylmalonate-semialdehyde dehydrogenase: L6Y89_15950.
  Succinate <=> Succinyl-CoA. ATP + Succinate + CoA <=> ADP + Orthophosphate + Succinyl-CoA (R00405, EC 6.2.1.5). Catalysed by succinyl-CoA synthetase alpha subunit: sucD (L6Y89_06265); succinyl-CoA synthetase beta subunit: sucC (L6Y89_06260).
  Glycerone phosphate => Methylglyoxal. Glycerone phosphate <=> Methylglyoxal + Orthophosphate (R01016, EC 4.2.3.3). Catalysed by methylglyoxal synthase: mgsA (L6Y89_07575).
  Methylglyoxal => Hydroxyacetone. Methylglyoxal + NADPH + H+ <=> Hydroxyacetone + NADP+ (R02528, EC 1.1.1.-). Catalysed by NADP-dependent alcohol dehydrogenase: yqhD (L6Y89_18430).
  Hydroxyacetone => Propane-1,2-diol. Propane-1,2-diol + NAD+ <=> Hydroxyacetone + NADH + H+ (R10717, EC 1.1.1.6). Catalysed by glycerol dehydrogenase: L6Y89_21680.
  (S)-Lactaldehyde <=> Methylglyoxal. (S)-Lactaldehyde + NAD+ <=> Methylglyoxal + NADH + H+ (R10715, EC 1.1.1.6). Catalysed by glycerol dehydrogenase: L6Y89_21680.
